AGORA2 Bifidobacterium longum ERR2221141: Aminosugar metabolism
Organism: Bifidobacterium longum ERR2221141
13 reactions and 12 genes.

1. N-Acetylglucosamine-6-Phosphate Deacetylase (AGDC), EC 3.5.1.25
   N-acetyl-D-glucosamine 6-phosphate(2-) + H2O → Acetate + D-Glucosamine 6-phosphate  (cytosol)
   Genes: ERR2221141.contigs.RAST.CDS.1388 or ERR2221141.contigs.RAST.CDS.178

2. Glucosamine-6-Phosphate Deaminase (G6PDA), EC 3.5.99.6
   D-Glucosamine 6-phosphate + H2O → D-Fructose 6-phosphate + Ammonium  (cytosol)
   Genes: ERR2221141.contigs.RAST.CDS.179

3. Glutamine-Fructose-6-Phosphate Transaminase (GF6PTA), EC 2.6.1.16
   D-Fructose 6-phosphate + L-glutamine → D-Glucosamine 6-phosphate + L-glutamate  (cytosol)
   Genes: ERR2221141.contigs.RAST.CDS.1838

4. Hexosaminidase (AHEXASE3), EC 3.2.1.52
   N,N-diacetylchitobiose + H2O ⇌ 2 N-acetyl-D-glucosamine  (cytosol)
   Genes: ERR2221141.contigs.RAST.CDS.1995

5. N-Acetyl-D-Mannosamine Kinase (AMANK), EC 2.7.1.60
   N-acetyl-D-mannosamine + ATP → N-acetyl-D-mannosamine 6-phosphate(2-) + ADP + H+  (cytosol)
   Genes: ERR2221141.contigs.RAST.CDS.681

6. hexokinase (D-galactosamine:ATP) (HEX11)
   ATP + D-Galactosamine → ADP + D-galactosamine-6-phosphate  (cytosol)

7. Galactosamine-6-phosphate deaminase (GALAM6PDA)
   D-galactosamine-6-phosphate + H2O → Ammonium + D-Tagatose 6-phosphate  (cytosol)

8. UDP-N-Acetylglucosamine Diphosphorylase (UAGDP), EC 2.7.7.23
   N-Acetyl-D-glucosamine 1-phosphate + H+ + UTP → Diphosphate + UDP-N-acetyl-alpha-D-glucosamine(2-)  (cytosol)
   Genes: ERR2221141.contigs.RAST.CDS.526 and ERR2221141.contigs.RAST.CDS.526

9. UDP-N-acetylglucosamine 2-epimerase (UAG2E), EC 5.1.3.14
   UDP-N-acetyl-alpha-D-glucosamine(2-) ⇌ UDP-N-acetyl-D-mannosamine  (cytosol)

10. beta-1,4-N-acetylmannosaminyltransferase (UACMAMAT), EC 2.4.1.187
   UDP-N-acetyl-D-mannosamine + Undecaprenyl diphospho N-acetyl-glucosamine ⇌ N-Acetyl-beta-D-mannosaminyl-1,4-N-acetyl-D- glucosaminyldiphosphoundecaprenol + H+ + UDP  (cytosol)

11. UDP-N-Acetylglucosamine 4-Epimerase (UAG4E), EC 5.1.3.7
   UDP-N-acetyl-alpha-D-glucosamine(2-) ⇌ UDP-N-acetyl-D-galactosamine(2-)  (cytosol)
   Genes: ERR2221141.contigs.RAST.CDS.632 or ERR2221141.contigs.RAST.CDS.542 or ERR2221141.contigs.RAST.CDS.660

12. UDP-N-acetylglucosamine 1-carboxyvinyltransferase (EC 2.5.1.7) (UAGCVT_r)
   Phosphoenolpyruvate + UDP-N-acetyl-alpha-D-glucosamine(2-) ⇌ phosphate + UDP-N-acetyl-3-O-(1-carboxyvinyl)-D-glucosamine  (cytosol)
   Genes: ERR2221141.contigs.RAST.CDS.66

13. UDPgalactopyranose mutase (UDPGALM), EC 5.4.99.9
   UDP-D-galactose(2-) → UDP-D-galacto-1,4-furanose  (cytosol)
   Genes: ERR2221141.contigs.RAST.CDS.91